Roseitalea-porphyridii (paromita98/RECONSTRUCTION-OF-GENOME-SCALE-METABOLIC-MODEL): beta-alanine biosynthesis II
Organism: Roseitalea porphyridii
16 reactions and 11 genes.

reaction | equation | compartment | EC | gene rule | PMID
rxn00674_c0: Propanoate:CoA ligase (AMP-forming) | ATP + CoA + Propionate -> PPi + H+ + AMP + Propionyl-CoA | cytosol | 6.2.1.17 | NZ_CP036532_1_2948492_2946648 or NZ_CP036532_1_3355123_3353513 or NZ_CP036532_1_3465221_3463275 | -
rxn00872_c0: Butanoyl-CoA:oxygen 2-oxidoreductase | Crotonyl-CoA + FADH2 -> H+ + FAD + Butyryl-CoA | cytosol | 1.3.8.1 | NZ_CP036532_1_374310_376103 or NZ_CP036532_1_976013_977404 | -
rxn00986_c0: ATP:propanoate adenylyltransferase | ATP + Propionate -> PPi + Propionyladenylate | cytosol | 6.2.1.17 | NZ_CP036532_1_2948492_2946648 or NZ_CP036532_1_3355123_3353513 or NZ_CP036532_1_3465221_3463275 | -
rxn00675_c0: Propionyladenylate:CoA propionyltransferase | CoA + Propionyladenylate -> H+ + AMP + Propionyl-CoA | cytosol | 6.2.1.17 | NZ_CP036532_1_2948492_2946648 or NZ_CP036532_1_3355123_3353513 or NZ_CP036532_1_3465221_3463275 | -
rxn01923_c0: 2-Methylpropanoyl-CoA:oxygen 2,3-oxidoreductase | O2 + 2 Isobutyryl-CoA -> 2 H2O + 2 Methacrylyl-CoA | cytosol | 1.3.8.1 | NZ_CP036532_1_374310_376103 or NZ_CP036532_1_976013_977404 | -
rxn02181_c0: 3-Hydroxypropionyl-CoA hydro-lyase | 3-Hydroxypropanoyl-CoA <-> H2O + Acrylyl-CoA | cytosol | 4.2.1.17 | NZ_CP036532_1_2273782_2271833 or NZ_CP036532_1_379266_381437 | -
rxn02260_c0: rxn02260 | H2O + 3-Hydroxypropanoyl-CoA -> 2 H+ + CoA + Hydracrylic acid | cytosol | 3.1.2.4 | NZ_CP036532_1_903273_904220 | -
rxn01174_c0: 3-hydroxypropanoate:NAD+ oxidoreductase | NAD + Hydracrylic acid <-> H+ + NADH + 3-Oxopropanoate | cytosol | 1.1.1.59 | NZ_CP036532_1_3282285_3280639 | -
rxn00656_c0: L-Alanine:3-oxopropanoate aminotransferase | L-Alanine + 3-Oxopropanoate <-> Pyruvate + beta-Alanine | cytosol | 2.6.1.18 | NZ_CP036532_1_2468785_2470077 or NZ_CP036532_1_2572228_2570897 | -
rxn02925_c0: L-Alanine:3-oxopropanoate aminotransferase | L-Alanine + 3-Oxo-2-methylpropanoate <-> Pyruvate + L-3-Amino-isobutyrate | cytosol | 2.6.1.18 | NZ_CP036532_1_2468785_2470077 or NZ_CP036532_1_2572228_2570897 | -
rxn02261_c0: rxn02261 | H2O + 3-Hydroxypropanoyl-CoA -> 2 H+ + CoA + Hydracrylic acid | cytosol | 3.1.2.4 | NZ_CP036532_1_903273_904220 | -
rxn02268_c0: (S)-2-methylbutanoyl-CoA:oxygen 2,3-oxidoreductase | O2 + 2 2-Methylbutyryl-CoA -> 2 H2O + 2 Tiglyl-CoA | cytosol | 1.3.8.1 | NZ_CP036532_1_374310_376103 or NZ_CP036532_1_976013_977404 | -
rxn02406_c0: 3-Hydroxy-2-methylpropanoyl-CoA hydrolase | H2O + 3-Hydroxyisobutyryl-CoA -> 2 H+ + CoA + 3-Hydroxyisobutyrate | cytosol | 3.1.2.4 | NZ_CP036532_1_903273_904220 | -
rxn03251_c0: Hexanoyl-CoA:(acceptor) 2,3-oxidoreductase | H+ + FAD + Hexanoyl-CoA <-> FADH2 + (2E)-Hexenoyl-CoA | cytosol | 1.3.8.8 | NZ_CP036532_1_374310_376103 or NZ_CP036532_1_976013_977404 | -
rxn03433_c0: (S)-3-Hydroxyisobutyryl-CoA hydrolase | H2O + (S)-3-Hydroxyisobutyryl-CoA -> H+ + CoA + 3-Hydroxyisobutyrate | cytosol | 3.1.2.4 | NZ_CP036532_1_903273_904220 | -
rxn15401_c0: 3-Hydroxy-2-methylpropanoyl-CoA hydrolase | H2O + 3-Hydroxyisobutyryl-CoA -> 2 H+ + CoA + (2R)-3-hydroxy-2-methylpropanoate | cytosol | 3.1.2.4 | NZ_CP036532_1_903273_904220 | -

Genes: NZ_CP036532_1_2468785_2470077, NZ_CP036532_1_2572228_2570897, NZ_CP036532_1_2948492_2946648, NZ_CP036532_1_3355123_3353513, NZ_CP036532_1_3465221_3463275, NZ_CP036532_1_374310_376103, NZ_CP036532_1_976013_977404, NZ_CP036532_1_3282285_3280639, NZ_CP036532_1_2273782_2271833, NZ_CP036532_1_379266_381437, NZ_CP036532_1_903273_904220